A KEGG organism pathway
Organism: Caballeronia insecticola (Prokaryotes > Bacteria > Betaproteobacteria > Caballeronia)
Projected from a reference pathway through KEGG orthologs, so not all of it need apply to this organism.

Reaction sequence 1 (genes listed for only part of it):
Step 1: UDP-N-acetyl-alpha-D-glucosamine => UDP-3-O-(3-hydroxytetradecanoyl)-N-acetylglucosamine. (3R)-3-Hydroxytetradecanoyl-[acyl-carrier protein] + UDP-N-acetyl-alpha-D-glucosamine <=> Acyl-carrier protein + UDP-3-O-(3-hydroxytetradecanoyl)-N-acetylglucosamine (R04567, EC 2.3.1.129). Catalysed by UDP-N-acetylglucosamine acyltransferase: lpxA (BRPE64_ACDS12010).
Step 2: UDP-3-O-(3-hydroxytetradecanoyl)-N-acetylglucosamine => UDP-3-O-(3-hydroxytetradecanoyl)-D-glucosamine. UDP-3-O-(3-hydroxytetradecanoyl)-N-acetylglucosamine + H2O <=> UDP-3-O-(3-hydroxytetradecanoyl)-D-glucosamine + Acetate (R04587, EC 3.5.1.108). Catalysed by UDP-3-O-[3-hydroxymyristoyl] N-acetylglucosamine deacetylase: lpxC (BRPE64_ACDS24100), BRPE64_ECDS02000.
Step 3: UDP-3-O-(3-hydroxytetradecanoyl)-D-glucosamine => UDP-2,3-bis(3-hydroxytetradecanoyl)glucosamine. UDP-3-O-(3-hydroxytetradecanoyl)-D-glucosamine + (3R)-3-Hydroxytetradecanoyl-[acyl-carrier protein] <=> UDP-2,3-bis(3-hydroxytetradecanoyl)glucosamine + Acyl-carrier protein (R04550, EC 2.3.1.191). Catalysed by UDP-3-O-[3-hydroxymyristoyl] glucosamine N-acyltransferase: lpxD (BRPE64_ACDS11990).
Step 4: UDP-2,3-bis(3-hydroxytetradecanoyl)glucosamine => Lipid X. UDP-2,3-bis(3-hydroxytetradecanoyl)glucosamine + H2O <=> UMP + Lipid X (R04549, EC 3.6.1.54). Catalysed by UDP-2,3-diacylglucosamine hydrolase: lpxH (BRPE64_ACDS17900).
Step 5: UDP-2,3-bis(3-hydroxytetradecanoyl)glucosamine + Lipid X => Lipid A disaccharide. UDP-2,3-bis(3-hydroxytetradecanoyl)glucosamine + Lipid X <=> UDP + Lipid A disaccharide (R04606, EC 2.4.1.182). Catalysed by lipid-A-disaccharide synthase: lpxB (BRPE64_ACDS12020).
Step 6: Lipid A disaccharide => 2,3,2'3'-Tetrakis(3-hydroxytetradecanoyl)-D-glucosaminyl-1,6-beta-D-glucosamine 1,4'-bisphosphate. ATP + Lipid A disaccharide <=> ADP + 2,3,2'3'-Tetrakis(3-hydroxytetradecanoyl)-D-glucosaminyl-1,6-beta-D-glucosamine 1,4'-bisphosphate (R04657, EC 2.7.1.130). Catalysed by tetraacyldisaccharide 4'-kinase: lpxK (BRPE64_ACDS22440).
Step 7: 2,3,2'3'-Tetrakis(3-hydroxytetradecanoyl)-D-glucosaminyl-1,6-beta-D-glucosamine 1,4'-bisphosphate => 3-Deoxy-D-manno-octulosonyl-lipid IV(A). 2,3,2'3'-Tetrakis(3-hydroxytetradecanoyl)-D-glucosaminyl-1,6-beta-D-glucosamine 1,4'-bisphosphate + CMP-3-deoxy-D-manno-octulosonate <=> 3-Deoxy-D-manno-octulosonyl-lipid IV(A) + CMP (R04658, EC 2.4.99.12). Catalysed by 3-deoxy-D-manno-octulosonic-acid transferase: BRPE64_ACDS21360.
Step 8: 3-Deoxy-D-manno-octulosonyl-lipid IV(A) => KDO2-lipid IVA. 3-Deoxy-D-manno-octulosonyl-lipid IV(A) + CMP-3-deoxy-D-manno-octulosonate <=> KDO2-lipid IVA + CMP (R05074, EC 2.4.99.13). Catalysed by 3-deoxy-D-manno-octulosonic-acid transferase: BRPE64_ACDS21360.
Step 9: KDO2-lipid IVA => Lauroyl-KDO2-lipid IV(A). Reaction R05146. No gene is listed for this step.
Step 10: Lauroyl-KDO2-lipid IV(A) => KDO2-lipid A. Reaction R05075. No gene is listed for this step.

Further reactions:
Lipid IVB => Deacyl-lipid IVB. Lipid IVB + H2O <=> Deacyl-lipid IVB + (R)-3-Hydroxymyristic acid (R12198, EC 3.1.1.-). Catalysed by lipid A 3-O-deacylase: BRPE64_ACDS02280.
2,3,2'3'-Tetrakis(3-hydroxytetradecanoyl)-D-glucosaminyl-1,6-beta-D-glucosamine 1,4'-bisphosphate => Deacyl-lipid IVA. 2,3,2'3'-Tetrakis(3-hydroxytetradecanoyl)-D-glucosaminyl-1,6-beta-D-glucosamine 1,4'-bisphosphate + H2O <=> Deacyl-lipid IVA + (R)-3-Hydroxymyristic acid (R12199, EC 3.1.1.-). Catalysed by lipid A 3-O-deacylase: BRPE64_ACDS02280.
3-Deoxy-D-manno-octulosonyl-lipid IV(A) + CMP-3-deoxy-D-manno-octulosonate <=> Di[3-deoxy-D-manno-octulosonyl]-lipid IV(A) + CMP (R06285, EC 2.4.99.13). Catalysed by 3-deoxy-D-manno-octulosonic-acid transferase: BRPE64_ACDS21360.

Other genes on the map:
BRPE64_ACDS28370: lipid
BRPE64_DCDS06090: lipid
waaC (BRPE64_ACDS21380): lipopolysaccharide heptosyltransferase I [K02841; EC 2.4.99.23]
BRPE64_BCDS08900: lipopolysaccharide heptosyltransferase-1 [K02841; EC 2.4.99.23]
BRPE64_ACDS04840: lipopolysaccharide heptosyltransferase II [K02843; EC 2.4.99.24]

The pathway described above: Lipopolysaccharide biosynthesis - Caballeronia insecticola
KEGG pathway buo00540
Class: Metabolism > Glycan biosynthesis and metabolism
